A KEGG organism pathway
Organism: Skermanella rosea (Prokaryotes > Bacteria > Alphaproteobacteria > Skermanella)
The steps and any description are KEGG's general ones. This genome's genes are matched to them by orthology.

## Genes
- JL101_007545: RNA degradosome polyphosphate kinase [K00937; EC 2.7.4.1]
- pnp (JL101_026940): polyribonucleotide nucleotidyltransferase [K00962; EC 2.7.7.8]
- eno (JL101_012280): phosphopyruvate hydratase [K01689; EC 4.2.1.11]
- eno (JL101_017255): phosphopyruvate hydratase [K01689; EC 4.2.1.11]
- rho (JL101_027225): transcription termination factor Rho [K03628]
- recQ (JL101_026660): DNA helicase RecQ [K03654; EC 5.6.2.4]
- JL101_029315: DEAD\/DEAH box helicase [K03654; EC 5.6.2.4]
- hfq (JL101_012390): host factor-I protein [K03666]
- dnaK (JL101_028245): molecular chaperone DnaK [K04043]
- groL (JL101_012405): chaperonin GroEL [K04077; EC 5.6.1.7]
- groL (JL101_014310): chaperonin GroEL [K04077; EC 5.6.1.7]
- JL101_020185: molecular chaperone GroEL [K04077; EC 5.6.1.7]
- rnr (JL101_006745): ribonuclease R [K12573; EC 3.1.13.1]
- ppk2 (JL101_019990): polyphosphate kinase [K22468; EC 2.7.4.34]

This pathway is RNA degradation - Skermanella rosea.
KEGG pathway sroe03018
Class: Genetic Information Processing > Folding, sorting and degradation

The correct processing, quality control and turnover of cellular RNA molecules are critical to many aspects in the expression of genetic information. In eukaryotes, two major pathways of mRNA decay exist and both pathways are initiated by poly(A) shortening of the mRNA. In the 5' to 3' pathway, this is followed by decapping which then permits the 5' to 3' exonucleolytic degradation of transcripts. In the 3' to 5' pathway, the exosome, a large multisubunit complex, plays a key role. The exosome exists in archaeal cells, too. In bacteria, endoribonuclease E, a key enzyme involved in RNA decay and processing, organizes a protein complex called degradosome. RNase E or R interacts with the phosphate-dependent exoribonuclease polynucleotide phosphorylase, DEAD-box helicases, and additional factors in the RNA-degrading complex.
